One subsystem of EMBL GEMs Janibacter melonis CD11 4, a genome-scale metabolic model of Janibacter melonis CD11 4: 3 reactions and 3 genes.
The model file names no subsystems; reactions are grouped by the subsystem or pathway that their identifiers have in BiGG, VMH, KEGG or MetaCyc, so a group may be only a fragment of its pathway.

- CoA + H2O -> 2 H+ + Pantetheine 4'-phosphate + Adenosine 3',5'-bisphosphate in the cytosol. Acyl Carrier Protein Synthase (EC 3.6.1.-), encoded by WP_068272891.1.
- 2-C-methyl-D-erythritol 2,4-cyclodiphosphate + H+ + Ferredoxin (reduced form 4:2) -> 1-hydroxy-2-methyl-2-(E)-butenyl 4-diphosphate + H2O + Ferredoxin (oxidized form 4:2) in the cytosol. 2C-methyl-D-erythritol 2,4 cyclodiphosphate dehydratase, encoded by WP_068274786.1.
- D-4'-Phosphopantothenate + CTP + L-Cysteine -> N-((R)-4-Phosphopantothenoyl)-L-cysteine + CDP + H+ + Phosphate in the cytosol. Phosphopantothenate-cysteine ligase (EC 6.3.2.5), encoded by WP_068276180.1.

Subsystem: Vitamins and Cofactor Biosynthesis